XMP biosynthesis via de novo pathway in Candidatus Entotheonella factor

Class: Purine metabolism. Proteins placed by automatic annotation (unreviewed entries).

Sub-pathway: XMP from IMP
Step 1 of 1: IMP dehydrogenase (EC 1.1.1.205). Genes: guaB (ETSY1_02415, W4LXZ7)
  IMP + NAD(+) + H2O = XMP + NADH + H(+) [RHEA:11708]
